Alpha-ribazole biosynthesis in Actinocatenispora sera

Class: Nucleoside biosynthesis. Proteins placed by automatic annotation (unreviewed entries).

Sub-pathway: alpha-ribazole from 5,6-dimethylbenzimidazole
Step 1 of 2: nicotinate-nucleotide--dimethylbenzimidazole phosphoribosyltransferase (EC 2.4.2.21). Genes: cobT (Asera_42580, A0A810L3L6)
  5,6-dimethylbenzimidazole + nicotinate beta-D-ribonucleotide = alpha-ribazole 5'-phosphate + nicotinate + H(+) [RHEA:11196]
